MapMan bin: RNA processing > RNA modification > tRNA methylation > TRM8-TRM82 tRNA guanosine-methyltransferase complex > component TRM82
Species: Lonicera japonica
Database: MapMan bin assignment (PLAZA 5.0)
Identifier: 16.5.7.3.2
Parent bin: RNA processing > RNA modification > tRNA methylation > TRM8-TRM82 tRNA guanosine-methyltransferase complex

Genes assigned to this bin (2):
- Lj1C48G4
- Lj1A48T56
